A KEGG organism pathway
Organism: Oceaniradius stylonematis (Prokaryotes > Bacteria > Alphaproteobacteria > Oceaniradius)
The steps and any description are KEGG's general ones. This genome's genes are matched to them by orthology.

Genes:
ABWH87_06180: flagellar hook-basal body complex protein FliE [K02408]
fliF (ABWH87_06230): (GenBank) flagellar basal-body MS-ring/collar protein FliF [K02409]
ABWH87_06130: FliG C-terminal domain-containing protein [K02410]
ABWH87_06160: FliI/YscN family ATPase [K02412; EC 7.4.2.8]
ABWH87_06210: flagellar basal body-associated FliL family protein [K02415]
ABWH87_06135: FliM/FliN family flagellar motor C-terminal domain-containing protein [K02417]
fliP (ABWH87_06215): (GenBank) flagellar type III secretion system pore protein FliP [K02419]
ABWH87_06290: flagellar biosynthetic protein FliQ [K02420]
ABWH87_06300: flagellar biosynthetic protein FliR [K02421]
flhA (ABWH87_06295): (GenBank) flagellar biosynthesis protein FlhA [K02400]
ABWH87_06125: flagellar type III secretion system protein FlhB [K02401]
flgA (ABWH87_06190): (GenBank) flagellar basal body P-ring formation chaperone FlgA [K02386]
ABWH87_06170: flagellar basal body protein [K02387]
flgC (ABWH87_06175): (GenBank) flagellar basal body rod protein FlgC [K02388]
flgD (ABWH87_06285): (GenBank) flagellar hook assembly protein FlgD [K02389]
ABWH87_06260: flagellar hook protein FlgE [K02390]
flgF (ABWH87_06155): (GenBank) flagellar basal-body rod protein FlgF [K02391]
flgG (ABWH87_06185): (GenBank) flagellar basal-body rod protein FlgG [K02392]
ABWH87_06205: flagellar basal body L-ring protein FlgH [K02393]
ABWH87_06195: flagellar basal body P-ring protein FlgI [K02394]
ABWH87_06310: hypothetical protein [K02395]
flgK (ABWH87_06265): (GenBank) flagellar hook-associated protein FlgK [K02396]
ABWH87_06270: flagellar hook-associated family protein [K02397]
ABWH87_06220: flagellin [K02406]
ABWH87_06225: flagellin [K02406]
motA (ABWH87_06145): (GenBank) flagellar motor stator protein MotA [K02556]
ABWH87_06240: MotB family protein [K02557]
ABWH87_06245: hypothetical protein [K10564]
rpoD (ABWH87_03955): (GenBank) RNA polymerase sigma factor RpoD [K03086]
rpoN (ABWH87_01990): (GenBank) RNA polymerase factor sigma-54 [K03092]

This pathway is Flagellar assembly - Oceaniradius stylonematis.
KEGG pathway ost02040
Class: Cellular Processes > Cell motility
